Organism: Digitaria exilis
Source: MapMan bin assignment (PLAZA 5.0)

Genes assigned to this bin (12):
Dexi3B01G0025000, Dexi5A01G0005680, Dexi2A01G0036470, Dexi3A01G0024320, Dexi5A01G0029390, Dexi5B01G0005500, Dexi5B01G0037780, Dexi5A01G0037940, Dexi3A01G0012810, Dexi3B01G0013090, Dexi2B01G0035110, Dexi5B01G0029580

MapMan bin: Protein homeostasis > autophagy > phagophore expansion > membrane shuttling > ATG9-2-18 membrane-recruiting complex > component ATG18
Identifier: 19.3.3.5.1.3
Parent bin: Protein homeostasis > autophagy > phagophore expansion > membrane shuttling > ATG9-2-18 membrane-recruiting complex
